Kalax.0501s0014 targets (part 5 of 5)
Kalanchoe marnieriana, PlantRegMap

Method: promoter scan with the factor's binding motif, no further support

Genes with the motif in their promoter, continued:
Kalax.0677s0020, Kalax.0677s0021, Kalax.0677s0022, Kalax.0677s0026, Kalax.0678s0008, Kalax.0678s0009, Kalax.0678s0010, Kalax.0678s0020, Kalax.0679s0009, Kalax.0680s0004, Kalax.0680s0015, Kalax.0680s0016, Kalax.0681s0011, Kalax.0682s0002, Kalax.0682s0003, Kalax.0682s0010, Kalax.0682s0011, Kalax.0682s0016, Kalax.0682s0017, Kalax.0683s0006, Kalax.0683s0010, Kalax.0683s0016, Kalax.0684s0003, Kalax.0684s0005, Kalax.0685s0013,
Kalax.0685s0018, Kalax.0686s0005, Kalax.0687s0002, Kalax.0687s0007, Kalax.0687s0013, Kalax.0687s0020, Kalax.0688s0005, Kalax.0688s0007, Kalax.0688s0016, Kalax.0689s0005, Kalax.0689s0011, Kalax.0690s0012, Kalax.0691s0002, Kalax.0691s0008, Kalax.0691s0009, Kalax.0693s0002, Kalax.0693s0004, Kalax.0693s0005, Kalax.0693s0006, Kalax.0693s0012, Kalax.0693s0020, Kalax.0694s0005, Kalax.0695s0001, Kalax.0695s0002, Kalax.0695s0005,
Kalax.0696s0007, Kalax.0696s0008, Kalax.0696s0023, Kalax.0698s0007, Kalax.0698s0010, Kalax.0698s0017, Kalax.0699s0006, Kalax.0699s0008, Kalax.0699s0018, Kalax.0700s0003, Kalax.0700s0005, Kalax.0701s0008, Kalax.0702s0009, Kalax.0702s0015, Kalax.0702s0017, Kalax.0703s0008, Kalax.0703s0009, Kalax.0703s0010, Kalax.0703s0014, Kalax.0703s0016, Kalax.0703s0017, Kalax.0704s0004, Kalax.0704s0005, Kalax.0704s0011, Kalax.0704s0019,
Kalax.0704s0020, Kalax.0704s0026, Kalax.0705s0006, Kalax.0706s0008, Kalax.0706s0011, Kalax.0706s0013, Kalax.0706s0017, Kalax.0706s0018, Kalax.0706s0020, Kalax.0707s0003, Kalax.0707s0009, Kalax.0707s0016, Kalax.0707s0021, Kalax.0708s0009, Kalax.0708s0012, Kalax.0708s0014, Kalax.0708s0015, Kalax.0708s0017, Kalax.0708s0018, Kalax.0709s0007, Kalax.0709s0019, Kalax.0710s0001, Kalax.0710s0002, Kalax.0710s0006, Kalax.0710s0008,
Kalax.0710s0017, Kalax.0710s0018, Kalax.0710s0022, Kalax.0710s0024, Kalax.0710s0025, Kalax.0710s0026, Kalax.0711s0003, Kalax.0711s0010, Kalax.0711s0013, Kalax.0711s0016, Kalax.0711s0022, Kalax.0712s0014, Kalax.0713s0010, Kalax.0713s0011, Kalax.0713s0012, Kalax.0714s0001, Kalax.0714s0004, Kalax.0717s0011, Kalax.0718s0009, Kalax.0718s0016, Kalax.0719s0004, Kalax.0719s0014, Kalax.0720s0007, Kalax.0720s0012, Kalax.0720s0020,
Kalax.0720s0022, Kalax.0720s0023, Kalax.0721s0012, Kalax.0722s0004, Kalax.0722s0027, Kalax.0723s0008, Kalax.0723s0010, Kalax.0723s0013, Kalax.0724s0002, Kalax.0725s0006, Kalax.0725s0008, Kalax.0725s0009, Kalax.0726s0002, Kalax.0726s0009, Kalax.0726s0011, Kalax.0726s0016, Kalax.0726s0021, Kalax.0726s0022, Kalax.0726s0023, Kalax.0726s0025, Kalax.0726s0026, Kalax.0726s0027, Kalax.0727s0006, Kalax.0728s0005, Kalax.0728s0010,
Kalax.0729s0008, Kalax.0729s0016, Kalax.0730s0006, Kalax.0730s0011, Kalax.0731s0005, Kalax.0731s0006, Kalax.0731s0018, Kalax.0731s0019, Kalax.0732s0013, Kalax.0733s0011, Kalax.0733s0014, Kalax.0734s0006, Kalax.0735s0003, Kalax.0735s0007, Kalax.0735s0018, Kalax.0735s0020, Kalax.0736s0002, Kalax.0738s0004, Kalax.0738s0006, Kalax.0738s0019, Kalax.0739s0003, Kalax.0739s0013, Kalax.0739s0014, Kalax.0739s0016, Kalax.0740s0008,
Kalax.0740s0010, Kalax.0740s0014, Kalax.0741s0004, Kalax.0741s0014, Kalax.0741s0021, Kalax.0742s0004, Kalax.0742s0010, Kalax.0744s0004, Kalax.0745s0001, Kalax.0745s0002, Kalax.0745s0007, Kalax.0745s0010, Kalax.0745s0017, Kalax.0745s0021, Kalax.0746s0007, Kalax.0746s0017, Kalax.0747s0003, Kalax.0747s0010, Kalax.0747s0014, Kalax.0747s0024, Kalax.0748s0012, Kalax.0748s0014, Kalax.0748s0015, Kalax.0750s0006, Kalax.0750s0007,
Kalax.0751s0012, Kalax.0751s0017, Kalax.0752s0002, Kalax.0752s0005, Kalax.0752s0010, Kalax.0752s0012, Kalax.0752s0020, Kalax.0752s0021, Kalax.0752s0024, Kalax.0753s0003, Kalax.0753s0007, Kalax.0753s0014, Kalax.0754s0004, Kalax.0754s0008, Kalax.0754s0017, Kalax.0755s0004, Kalax.0755s0006, Kalax.0755s0010, Kalax.0755s0014, Kalax.0756s0004, Kalax.0756s0008, Kalax.0756s0009, Kalax.0756s0012, Kalax.0757s0010, Kalax.0757s0012,
Kalax.0757s0013, Kalax.0757s0014, Kalax.0757s0015, Kalax.0757s0020, Kalax.0758s0002, Kalax.0758s0003, Kalax.0758s0004, Kalax.0758s0006, Kalax.0758s0007, Kalax.0758s0013, Kalax.0758s0014, Kalax.0758s0021, Kalax.0759s0004, Kalax.0760s0008, Kalax.0760s0015, Kalax.0760s0016, Kalax.0760s0017, Kalax.0762s0002, Kalax.0762s0007, Kalax.0763s0002, Kalax.0764s0002, Kalax.0764s0008, Kalax.0764s0009, Kalax.0764s0012, Kalax.0764s0015,
Kalax.0765s0001, Kalax.0765s0016, Kalax.0766s0008, Kalax.0767s0006, Kalax.0767s0016, Kalax.0767s0019, Kalax.0768s0004, Kalax.0768s0009, Kalax.0768s0010, Kalax.0769s0004, Kalax.0769s0011, Kalax.0770s0004, Kalax.0771s0009, Kalax.0771s0011, Kalax.0771s0012, Kalax.0772s0011, Kalax.0773s0006, Kalax.0773s0013, Kalax.0773s0014, Kalax.0773s0015, Kalax.0773s0024, Kalax.0773s0030, Kalax.0773s0031, Kalax.0773s0032, Kalax.0775s0004,
Kalax.0775s0009, Kalax.0775s0015, Kalax.0775s0016, Kalax.0776s0009, Kalax.0776s0013, Kalax.0776s0015, Kalax.0776s0021, Kalax.0777s0005, Kalax.0777s0011, Kalax.0778s0003, Kalax.0778s0004, Kalax.0778s0006, Kalax.0778s0010, Kalax.0778s0012, Kalax.0779s0008, Kalax.0780s0007, Kalax.0781s0001, Kalax.0781s0003, Kalax.0781s0006, Kalax.0781s0008, Kalax.0781s0010, Kalax.0782s0001, Kalax.0782s0002, Kalax.0782s0009, Kalax.0782s0010,
Kalax.0782s0013, Kalax.0782s0014, Kalax.0782s0016, Kalax.0785s0001, Kalax.0785s0007, Kalax.0785s0009, Kalax.0785s0011, Kalax.0785s0018, Kalax.0785s0023, Kalax.0785s0025, Kalax.0785s0026, Kalax.0785s0030, Kalax.0787s0009, Kalax.0787s0010, Kalax.0787s0011, Kalax.0787s0012, Kalax.0788s0001, Kalax.0788s0003, Kalax.0788s0015, Kalax.0788s0017, Kalax.0790s0013, Kalax.0790s0014, Kalax.0792s0002, Kalax.0792s0004, Kalax.0792s0005,
Kalax.0792s0008, Kalax.0792s0009, Kalax.0793s0002, Kalax.0793s0010, Kalax.0793s0014, Kalax.0793s0027, Kalax.0794s0005, Kalax.0794s0009, Kalax.0794s0010, Kalax.0794s0013, Kalax.0796s0004, Kalax.0796s0009, Kalax.0796s0010, Kalax.0797s0005, Kalax.0797s0006, Kalax.0797s0013, Kalax.0798s0002, Kalax.0798s0010, Kalax.0799s0002, Kalax.0799s0005, Kalax.0800s0003, Kalax.0801s0008, Kalax.0802s0004, Kalax.0802s0012, Kalax.0803s0026,
Kalax.0804s0003, Kalax.0804s0012, Kalax.0804s0014, Kalax.0805s0005, Kalax.0806s0001, Kalax.0806s0011, Kalax.0807s0001, Kalax.0807s0007, Kalax.0807s0018, Kalax.0808s0003, Kalax.0808s0004, Kalax.0808s0005, Kalax.0809s0004, Kalax.0809s0013, Kalax.0810s0007, Kalax.0810s0008, Kalax.0810s0020, Kalax.0810s0026, Kalax.0812s0010, Kalax.0812s0014, Kalax.0813s0009, Kalax.0813s0010, Kalax.0815s0008, Kalax.0815s0009, Kalax.0815s0010,
Kalax.0816s0003, Kalax.0817s0005, Kalax.0817s0010, Kalax.0817s0014, Kalax.0818s0007, Kalax.0818s0012, Kalax.0818s0015, Kalax.0820s0009, Kalax.0820s0010, Kalax.0820s0014, Kalax.0821s0002, Kalax.0821s0017, Kalax.0821s0019, Kalax.0821s0021, Kalax.0821s0022, Kalax.0822s0003, Kalax.0822s0004, Kalax.0822s0007, Kalax.0822s0009, Kalax.0822s0010, Kalax.0822s0012, Kalax.0822s0014, Kalax.0822s0015, Kalax.0822s0017, Kalax.0824s0003,
Kalax.0825s0007, Kalax.0825s0010, Kalax.0826s0003, Kalax.0826s0006, Kalax.0826s0009, Kalax.0826s0010, Kalax.0827s0010, Kalax.0827s0011, Kalax.0827s0013, Kalax.0827s0014, Kalax.0828s0004, Kalax.0828s0012, Kalax.0828s0017, Kalax.0828s0022, Kalax.0829s0005, Kalax.0829s0006, Kalax.0830s0007, Kalax.0831s0004, Kalax.0831s0006, Kalax.0831s0009, Kalax.0831s0014, Kalax.0831s0017, Kalax.0832s0007, Kalax.0833s0006, Kalax.0833s0007,
Kalax.0833s0009, Kalax.0833s0011, Kalax.0833s0016, Kalax.0833s0017, Kalax.0833s0020, Kalax.0835s0002, Kalax.0835s0004, Kalax.0835s0009, Kalax.0836s0002, Kalax.0836s0013, Kalax.0836s0017, Kalax.0836s0018, Kalax.0836s0020, Kalax.0839s0003, Kalax.0839s0008, Kalax.0839s0009, Kalax.0841s0009, Kalax.0842s0001, Kalax.0842s0009, Kalax.0842s0012, Kalax.0843s0001, Kalax.0843s0009, Kalax.0843s0011, Kalax.0844s0017, Kalax.0845s0005,
Kalax.0845s0011, Kalax.0846s0002, Kalax.0846s0006, Kalax.0846s0008, Kalax.0846s0011, Kalax.0846s0013, Kalax.0846s0016, Kalax.0847s0002, Kalax.0847s0003, Kalax.0847s0005, Kalax.0847s0021, Kalax.0849s0006, Kalax.0849s0007, Kalax.0851s0002, Kalax.0851s0014, Kalax.0852s0011, Kalax.0852s0012, Kalax.0853s0005, Kalax.0853s0006, Kalax.0854s0002, Kalax.0854s0013, Kalax.0854s0015, Kalax.0854s0017, Kalax.0854s0019, Kalax.0854s0020,
Kalax.0854s0021, Kalax.0855s0007, Kalax.0855s0008, Kalax.0855s0012, Kalax.0855s0013, Kalax.0856s0014, Kalax.0856s0016, Kalax.0857s0002, Kalax.0857s0004, Kalax.0857s0012, Kalax.0857s0016, Kalax.0858s0001, Kalax.0858s0004, Kalax.0858s0005, Kalax.0858s0007, Kalax.0858s0008, Kalax.0858s0013, Kalax.0858s0016, Kalax.0859s0005, Kalax.0860s0003, Kalax.0860s0004, Kalax.0860s0014, Kalax.0861s0001, Kalax.0861s0003, Kalax.0861s0016,
Kalax.0862s0002, Kalax.0862s0010, Kalax.0862s0014, Kalax.0862s0015, Kalax.0862s0020, Kalax.0863s0002, Kalax.0863s0005, Kalax.0863s0010, Kalax.0863s0011, Kalax.0864s0007, Kalax.0864s0012, Kalax.0865s0001, Kalax.0865s0002, Kalax.0865s0003, Kalax.0865s0016, Kalax.0865s0020, Kalax.0866s0002, Kalax.0866s0006, Kalax.0866s0007, Kalax.0867s0005, Kalax.0867s0007, Kalax.0868s0006, Kalax.0868s0007, Kalax.0869s0001, Kalax.0869s0002,
Kalax.0869s0014, Kalax.0869s0015, Kalax.0870s0001, Kalax.0870s0002, Kalax.0870s0006, Kalax.0870s0017, Kalax.0871s0004, Kalax.0871s0005, Kalax.0872s0001, Kalax.0872s0004, Kalax.0872s0013, Kalax.0872s0015, Kalax.0873s0003, Kalax.0873s0013, Kalax.0873s0014, Kalax.0873s0023, Kalax.0873s0024, Kalax.0874s0008, Kalax.0874s0009, Kalax.0874s0010, Kalax.0874s0012, Kalax.0875s0001, Kalax.0875s0008, Kalax.0875s0010, Kalax.0875s0012,
Kalax.0876s0001, Kalax.0877s0002, Kalax.0877s0008, Kalax.0878s0003, Kalax.0878s0011, Kalax.0879s0011, Kalax.0880s0009, Kalax.0880s0011, Kalax.0881s0007, Kalax.0881s0013, Kalax.0882s0003, Kalax.0882s0011, Kalax.0882s0016, Kalax.0883s0003, Kalax.0884s0013, Kalax.0885s0002, Kalax.0885s0007, Kalax.0886s0006, Kalax.0886s0008, Kalax.0887s0003, Kalax.0887s0006, Kalax.0887s0012, Kalax.0888s0002, Kalax.0889s0001, Kalax.0889s0015,
Kalax.0890s0006, Kalax.0891s0009, Kalax.0892s0005, Kalax.0892s0007, Kalax.0892s0009, Kalax.0892s0010, Kalax.0892s0013, Kalax.0892s0015, Kalax.0893s0004, Kalax.0893s0010, Kalax.0894s0005, Kalax.0895s0003, Kalax.0895s0006, Kalax.0896s0006, Kalax.0896s0007, Kalax.0896s0009, Kalax.0896s0012, Kalax.0896s0014, Kalax.0898s0010, Kalax.0898s0012, Kalax.0898s0013, Kalax.0899s0012, Kalax.0899s0014, Kalax.0899s0015, Kalax.0900s0001,
Kalax.0900s0002, Kalax.0901s0002, Kalax.0901s0005, Kalax.0901s0006, Kalax.0901s0008, Kalax.0902s0001, Kalax.0902s0010, Kalax.0903s0004, Kalax.0903s0012, Kalax.0903s0013, Kalax.0904s0001, Kalax.0904s0010, Kalax.0904s0018, Kalax.0905s0002, Kalax.0905s0003, Kalax.0905s0006, Kalax.0905s0007, Kalax.0905s0008, Kalax.0905s0010, Kalax.0905s0013, Kalax.0905s0017, Kalax.0905s0018, Kalax.0905s0023, Kalax.0906s0010, Kalax.0907s0002,
Kalax.0907s0014, Kalax.0908s0003, Kalax.0908s0007, Kalax.0909s0003, Kalax.0909s0009, Kalax.0910s0003, Kalax.0911s0001, Kalax.0911s0003, Kalax.0911s0015, Kalax.0911s0016, Kalax.0911s0018, Kalax.0912s0007, Kalax.0913s0009, Kalax.0915s0002, Kalax.0915s0010, Kalax.0916s0010, Kalax.0916s0012, Kalax.0917s0002, Kalax.0917s0006, Kalax.0917s0011, Kalax.0917s0012, Kalax.0919s0009, Kalax.0920s0001, Kalax.0921s0003, Kalax.0921s0010,
Kalax.0922s0003, Kalax.0924s0006, Kalax.0925s0005, Kalax.0925s0008, Kalax.0925s0012, Kalax.0926s0002, Kalax.0927s0003, Kalax.0927s0004, Kalax.0928s0003, Kalax.0928s0011, Kalax.0928s0020, Kalax.0930s0006, Kalax.0930s0007, Kalax.0930s0010, Kalax.0930s0011, Kalax.0931s0002, Kalax.0931s0005, Kalax.0931s0006, Kalax.0932s0003, Kalax.0934s0003, Kalax.0935s0002, Kalax.0935s0011, Kalax.0936s0002, Kalax.0938s0006, Kalax.0938s0012,
Kalax.0938s0015, Kalax.0939s0011, Kalax.0940s0002, Kalax.0940s0006, Kalax.0940s0007, Kalax.0940s0010, Kalax.0940s0012, Kalax.0940s0013, Kalax.0940s0015, Kalax.0940s0016, Kalax.0941s0004, Kalax.0943s0003, Kalax.0943s0008, Kalax.0943s0012, Kalax.0943s0013, Kalax.0943s0017, Kalax.0943s0018, Kalax.0945s0005, Kalax.0945s0006, Kalax.0945s0014, Kalax.0946s0012, Kalax.0946s0013, Kalax.0946s0014, Kalax.0947s0005, Kalax.0947s0012,
Kalax.0947s0018, Kalax.0948s0001, Kalax.0948s0004, Kalax.0948s0007, Kalax.0949s0010, Kalax.0949s0011, Kalax.0949s0012, Kalax.0949s0013, Kalax.0949s0014, Kalax.0949s0016, Kalax.0950s0008, Kalax.0951s0002, Kalax.0951s0006, Kalax.0952s0001, Kalax.0952s0004, Kalax.0952s0009, Kalax.0953s0001, Kalax.0953s0005, Kalax.0953s0009, Kalax.0953s0011, Kalax.0954s0004, Kalax.0955s0016, Kalax.0955s0018, Kalax.0956s0003, Kalax.0956s0005,
Kalax.0956s0008, Kalax.0957s0012, Kalax.0958s0002, Kalax.0958s0003, Kalax.0958s0004, Kalax.0958s0009, Kalax.0959s0002, Kalax.0959s0012, Kalax.0960s0003, Kalax.0960s0007, Kalax.0961s0002, Kalax.0962s0003, Kalax.0962s0011, Kalax.0962s0013, Kalax.0964s0002, Kalax.0964s0003, Kalax.0964s0004, Kalax.0964s0009, Kalax.0964s0013, Kalax.0964s0014, Kalax.0965s0001, Kalax.0965s0008, Kalax.0966s0003, Kalax.0968s0006, Kalax.0968s0007,
Kalax.0968s0008, Kalax.0969s0001, Kalax.0971s0002, Kalax.0971s0003, Kalax.0973s0005, Kalax.0973s0006, Kalax.0973s0007, Kalax.0973s0010, Kalax.0973s0011, Kalax.0974s0004, Kalax.0977s0011, Kalax.0982s0002, Kalax.0982s0005, Kalax.0982s0006, Kalax.0983s0002, Kalax.0983s0004, Kalax.0983s0005, Kalax.0983s0008, Kalax.0984s0002, Kalax.0984s0004, Kalax.0984s0006, Kalax.0984s0008, Kalax.0985s0004, Kalax.0985s0006, Kalax.0986s0004,
Kalax.0986s0008, Kalax.0987s0001, Kalax.0987s0002, Kalax.0988s0001, Kalax.0989s0011, Kalax.0989s0017, Kalax.0990s0003, Kalax.0990s0004, Kalax.0991s0006, Kalax.0993s0001, Kalax.0993s0006, Kalax.0994s0001, Kalax.0994s0003, Kalax.0994s0012, Kalax.0995s0003, Kalax.0995s0010, Kalax.0996s0007, Kalax.0997s0005, Kalax.0997s0009, Kalax.0998s0010, Kalax.0999s0003, Kalax.0999s0004, Kalax.0999s0005, Kalax.0999s0006, Kalax.1000s0007,
Kalax.1001s0008, Kalax.1001s0009, Kalax.1001s0015, Kalax.1002s0004, Kalax.1002s0007, Kalax.1002s0008, Kalax.1005s0003, Kalax.1005s0006, Kalax.1005s0009, Kalax.1005s0010, Kalax.1005s0011, Kalax.1006s0006, Kalax.1006s0008, Kalax.1006s0010, Kalax.1006s0012, Kalax.1007s0001, Kalax.1007s0006, Kalax.1007s0007, Kalax.1008s0013, Kalax.1009s0002, Kalax.1011s0009, Kalax.1012s0005, Kalax.1014s0008, Kalax.1014s0009, Kalax.1015s0002,
Kalax.1015s0004, Kalax.1015s0005, Kalax.1016s0002, Kalax.1017s0001, Kalax.1017s0013, Kalax.1019s0010, Kalax.1021s0005, Kalax.1021s0010, Kalax.1023s0005, Kalax.1023s0009, Kalax.1024s0007, Kalax.1025s0009, Kalax.1025s0010, Kalax.1026s0002, Kalax.1026s0004, Kalax.1026s0007, Kalax.1027s0006, Kalax.1028s0006, Kalax.1028s0010, Kalax.1029s0004, Kalax.1030s0010, Kalax.1030s0014, Kalax.1031s0007, Kalax.1031s0011, Kalax.1031s0017,
Kalax.1031s0018, Kalax.1032s0003, Kalax.1032s0004, Kalax.1033s0003, Kalax.1034s0008, Kalax.1035s0004, Kalax.1035s0005, Kalax.1035s0006, Kalax.1037s0002, Kalax.1040s0002, Kalax.1041s0012, Kalax.1041s0014, Kalax.1041s0015, Kalax.1042s0006, Kalax.1042s0007, Kalax.1042s0009, Kalax.1043s0007, Kalax.1043s0008, Kalax.1043s0011, Kalax.1043s0012, Kalax.1043s0014, Kalax.1044s0004, Kalax.1045s0006, Kalax.1046s0002, Kalax.1046s0004,
Kalax.1046s0014, Kalax.1047s0001, Kalax.1047s0003, Kalax.1048s0007, Kalax.1048s0009, Kalax.1049s0010, Kalax.1052s0003, Kalax.1052s0010, Kalax.1053s0005, Kalax.1054s0001, Kalax.1055s0008, Kalax.1059s0002, Kalax.1059s0006, Kalax.1061s0003, Kalax.1063s0007, Kalax.1064s0005, Kalax.1064s0008, Kalax.1066s0001, Kalax.1066s0007, Kalax.1068s0008, Kalax.1072s0003, Kalax.1073s0008, Kalax.1074s0001, Kalax.1074s0003, Kalax.1074s0005,
Kalax.1074s0006, Kalax.1074s0009, Kalax.1074s0010, Kalax.1074s0013, Kalax.1076s0001, Kalax.1080s0011, Kalax.1080s0012, Kalax.1080s0013, Kalax.1080s0014, Kalax.1081s0005, Kalax.1081s0006, Kalax.1081s0007, Kalax.1081s0008, Kalax.1081s0017, Kalax.1081s0020, Kalax.1082s0005, Kalax.1083s0001, Kalax.1083s0002, Kalax.1083s0003, Kalax.1083s0004, Kalax.1083s0009, Kalax.1083s0010, Kalax.1084s0007, Kalax.1087s0003, Kalax.1087s0007,
Kalax.1088s0002, Kalax.1089s0005, Kalax.1090s0002, Kalax.1091s0010, Kalax.1092s0004, Kalax.1092s0005, Kalax.1092s0006, Kalax.1093s0003, Kalax.1093s0007, Kalax.1095s0005, Kalax.1095s0010, Kalax.1096s0006, Kalax.1096s0007, Kalax.1096s0010, Kalax.1098s0001, Kalax.1099s0005, Kalax.1099s0011, Kalax.1101s0001, Kalax.1101s0002, Kalax.1101s0006, Kalax.1101s0010, Kalax.1101s0011, Kalax.1103s0001, Kalax.1103s0004, Kalax.1103s0005,
Kalax.1103s0009, Kalax.1103s0010, Kalax.1104s0001, Kalax.1107s0005, Kalax.1108s0002, Kalax.1108s0006, Kalax.1110s0007, Kalax.1110s0008, Kalax.1111s0001, Kalax.1111s0003, Kalax.1111s0010, Kalax.1111s0013, Kalax.1112s0002, Kalax.1114s0008, Kalax.1115s0005, Kalax.1115s0006, Kalax.1116s0003, Kalax.1116s0004, Kalax.1116s0010, Kalax.1116s0011, Kalax.1117s0005, Kalax.1117s0008, Kalax.1118s0006, Kalax.1118s0007, Kalax.1118s0015,
Kalax.1123s0003, Kalax.1123s0005, Kalax.1124s0008, Kalax.1126s0002, Kalax.1127s0003, Kalax.1127s0005, Kalax.1127s0009, Kalax.1128s0002, Kalax.1129s0005, Kalax.1129s0006, Kalax.1129s0011, Kalax.1130s0005, Kalax.1131s0004, Kalax.1131s0006, Kalax.1132s0001, Kalax.1133s0001, Kalax.1134s0001, Kalax.1134s0005, Kalax.1134s0007, Kalax.1135s0005, Kalax.1137s0001, Kalax.1137s0004, Kalax.1138s0005, Kalax.1139s0002, Kalax.1139s0006,
Kalax.1141s0003, Kalax.1142s0008, Kalax.1143s0007, Kalax.1144s0001, Kalax.1145s0003, Kalax.1145s0004, Kalax.1146s0004, Kalax.1147s0006, Kalax.1147s0010, Kalax.1147s0012, Kalax.1148s0005, Kalax.1148s0008, Kalax.1148s0010, Kalax.1149s0001, Kalax.1149s0003, Kalax.1150s0006, Kalax.1150s0007, Kalax.1151s0001, Kalax.1154s0005, Kalax.1155s0008, Kalax.1156s0005, Kalax.1159s0002, Kalax.1159s0003, Kalax.1159s0006, Kalax.1160s0001,
Kalax.1161s0001, Kalax.1161s0003, Kalax.1161s0006, Kalax.1161s0011, Kalax.1162s0001, Kalax.1162s0007, Kalax.1164s0004, Kalax.1166s0004, Kalax.1167s0003, Kalax.1167s0007, Kalax.1168s0004, Kalax.1168s0008, Kalax.1171s0002, Kalax.1173s0001, Kalax.1174s0007, Kalax.1175s0001, Kalax.1175s0003, Kalax.1176s0003, Kalax.1176s0006, Kalax.1176s0008, Kalax.1176s0013, Kalax.1176s0014, Kalax.1177s0004, Kalax.1178s0004, Kalax.1178s0006,
Kalax.1179s0006, Kalax.1179s0008, Kalax.1180s0004, Kalax.1180s0007, Kalax.1181s0004, Kalax.1181s0005, Kalax.1181s0008, Kalax.1182s0011, Kalax.1183s0003, Kalax.1183s0005, Kalax.1183s0008, Kalax.1184s0002, Kalax.1184s0009, Kalax.1185s0007, Kalax.1186s0001, Kalax.1186s0009, Kalax.1190s0002, Kalax.1191s0004, Kalax.1191s0005, Kalax.1191s0006, Kalax.1191s0010, Kalax.1193s0006, Kalax.1193s0007, Kalax.1193s0008, Kalax.1194s0007,
Kalax.1194s0010, Kalax.1196s0001, Kalax.1197s0005, Kalax.1198s0001, Kalax.1198s0003, Kalax.1199s0007, Kalax.1200s0004, Kalax.1200s0011, Kalax.1200s0016, Kalax.1201s0001, Kalax.1202s0002, Kalax.1202s0003, Kalax.1202s0005, Kalax.1202s0006, Kalax.1203s0007, Kalax.1204s0005, Kalax.1206s0002, Kalax.1206s0003, Kalax.1206s0005, Kalax.1206s0011, Kalax.1207s0007, Kalax.1207s0011, Kalax.1208s0002, Kalax.1209s0009, Kalax.1210s0006,
Kalax.1211s0004, Kalax.1211s0005, Kalax.1211s0007, Kalax.1211s0012, Kalax.1216s0006, Kalax.1218s0001, Kalax.1218s0005, Kalax.1218s0007, Kalax.1221s0002, Kalax.1221s0004, Kalax.1221s0005, Kalax.1221s0006, Kalax.1222s0002, Kalax.1222s0005, Kalax.1222s0010, Kalax.1224s0003, Kalax.1224s0005, Kalax.1228s0001, Kalax.1229s0003, Kalax.1231s0002, Kalax.1232s0003, Kalax.1234s0002, Kalax.1234s0003, Kalax.1234s0005, Kalax.1234s0006,
Kalax.1235s0006, Kalax.1236s0003, Kalax.1236s0004, Kalax.1239s0006, Kalax.1240s0001, Kalax.1240s0002, Kalax.1243s0001, Kalax.1243s0006, Kalax.1244s0002, Kalax.1244s0005, Kalax.1245s0006, Kalax.1248s0006, Kalax.1249s0007, Kalax.1251s0004, Kalax.1251s0007, Kalax.1251s0010, Kalax.1254s0001, Kalax.1254s0011, Kalax.1257s0003, Kalax.1258s0001, Kalax.1258s0008, Kalax.1259s0002, Kalax.1260s0005, Kalax.1261s0003, Kalax.1261s0010,
Kalax.1262s0002, Kalax.1262s0007, Kalax.1263s0001, Kalax.1263s0007, Kalax.1265s0002, Kalax.1265s0003, Kalax.1265s0006, Kalax.1267s0003, Kalax.1267s0006, Kalax.1268s0001, Kalax.1268s0007, Kalax.1270s0002, Kalax.1270s0006, Kalax.1270s0009, Kalax.1272s0003, Kalax.1272s0005, Kalax.1273s0001, Kalax.1273s0002, Kalax.1275s0005, Kalax.1275s0007, Kalax.1276s0007, Kalax.1276s0008, Kalax.1278s0002, Kalax.1278s0003, Kalax.1280s0003,
Kalax.1281s0004, Kalax.1281s0006, Kalax.1282s0003, Kalax.1282s0004, Kalax.1283s0002, Kalax.1283s0003, Kalax.1284s0003, Kalax.1284s0004, Kalax.1285s0001, Kalax.1287s0003, Kalax.1288s0005, Kalax.1289s0005, Kalax.1290s0007, Kalax.1293s0004, Kalax.1293s0005, Kalax.1296s0002, Kalax.1296s0003, Kalax.1296s0006, Kalax.1298s0005, Kalax.1299s0003, Kalax.1299s0004, Kalax.1300s0007, Kalax.1301s0002, Kalax.1301s0004, Kalax.1302s0001,
Kalax.1302s0006, Kalax.1302s0009, Kalax.1303s0004, Kalax.1305s0002, Kalax.1306s0001, Kalax.1307s0001, Kalax.1307s0002, Kalax.1307s0003, Kalax.1308s0004, Kalax.1308s0005, Kalax.1309s0003, Kalax.1309s0004, Kalax.1309s0005, Kalax.1313s0004, Kalax.1314s0003, Kalax.1314s0004, Kalax.1319s0003, Kalax.1319s0008, Kalax.1321s0005, Kalax.1322s0003, Kalax.1322s0004, Kalax.1322s0006, Kalax.1322s0007, Kalax.1325s0011, Kalax.1326s0005,
Kalax.1327s0005, Kalax.1329s0006, Kalax.1330s0001, Kalax.1331s0002, Kalax.1334s0001, Kalax.1335s0002, Kalax.1335s0005, Kalax.1337s0003, Kalax.1339s0003, Kalax.1342s0003, Kalax.1343s0001, Kalax.1343s0006, Kalax.1344s0002, Kalax.1344s0003, Kalax.1345s0002, Kalax.1345s0003, Kalax.1345s0006, Kalax.1347s0001, Kalax.1350s0002, Kalax.1352s0001, Kalax.1353s0001, Kalax.1354s0002, Kalax.1354s0004, Kalax.1354s0005, Kalax.1355s0005,
Kalax.1356s0002, Kalax.1358s0003, Kalax.1359s0002, Kalax.1361s0001, Kalax.1362s0003, Kalax.1363s0002, Kalax.1363s0003, Kalax.1368s0003, Kalax.1370s0002, Kalax.1373s0005, Kalax.1373s0007, Kalax.1374s0003, Kalax.1375s0005, Kalax.1375s0006, Kalax.1375s0007, Kalax.1376s0001, Kalax.1376s0002, Kalax.1380s0005, Kalax.1382s0002, Kalax.1382s0003, Kalax.1383s0005, Kalax.1383s0006, Kalax.1385s0003, Kalax.1387s0007, Kalax.1391s0002,
Kalax.1391s0003, Kalax.1393s0001, Kalax.1394s0003, Kalax.1394s0006, Kalax.1395s0002, Kalax.1396s0006, Kalax.1396s0008, Kalax.1397s0003, Kalax.1399s0007, Kalax.1401s0006, Kalax.1403s0003, Kalax.1403s0004, Kalax.1404s0001, Kalax.1404s0007, Kalax.1405s0003, Kalax.1409s0001, Kalax.1409s0002, Kalax.1413s0005, Kalax.1418s0001, Kalax.1419s0004, Kalax.1420s0001, Kalax.1422s0001, Kalax.1423s0007, Kalax.1424s0005, Kalax.1425s0001,
Kalax.1425s0002, Kalax.1428s0003, Kalax.1430s0003, Kalax.1430s0004, Kalax.1430s0007, Kalax.1430s0009, Kalax.1433s0005, Kalax.1433s0007, Kalax.1434s0003, Kalax.1434s0010, Kalax.1436s0004, Kalax.1437s0002, Kalax.1437s0003, Kalax.1438s0003, Kalax.1441s0004, Kalax.1442s0004, Kalax.1443s0005, Kalax.1449s0001, Kalax.1451s0004, Kalax.1454s0003, Kalax.1454s0004, Kalax.1454s0006, Kalax.1459s0002, Kalax.1459s0004, Kalax.1461s0002,
Kalax.1461s0006, Kalax.1464s0002, Kalax.1472s0002, Kalax.1472s0003, Kalax.1472s0008, Kalax.1476s0004, Kalax.1479s0002, Kalax.1485s0001, Kalax.1487s0002, Kalax.1489s0006, Kalax.1490s0003, Kalax.1491s0003, Kalax.1491s0004, Kalax.1495s0001, Kalax.1495s0006, Kalax.1496s0003, Kalax.1498s0001, Kalax.1498s0002, Kalax.1499s0001, Kalax.1506s0001, Kalax.1512s0001, Kalax.1512s0004, Kalax.1514s0001, Kalax.1515s0004, Kalax.1518s0002,
Kalax.1524s0001, Kalax.1524s0005, Kalax.1525s0006, Kalax.1526s0003, Kalax.1526s0005, Kalax.1528s0004, Kalax.1528s0005, Kalax.1529s0003, Kalax.1537s0004, Kalax.1541s0001, Kalax.1541s0002, Kalax.1543s0003, Kalax.1549s0001, Kalax.1553s0002, Kalax.1556s0002, Kalax.1557s0003, Kalax.1558s0001, Kalax.1558s0004, Kalax.1559s0004, Kalax.1563s0001, Kalax.1566s0002, Kalax.1574s0002, Kalax.1575s0004, Kalax.1575s0005, Kalax.1579s0002,
Kalax.1581s0002, Kalax.1584s0001, Kalax.1587s0002, Kalax.1591s0003, Kalax.1593s0001, Kalax.1594s0001, Kalax.1594s0003, Kalax.1605s0002, Kalax.1606s0003, Kalax.1607s0002, Kalax.1607s0003, Kalax.1607s0005, Kalax.1611s0001, Kalax.1611s0004, Kalax.1612s0003, Kalax.1621s0001, Kalax.1624s0002, Kalax.1625s0001, Kalax.1632s0002, Kalax.1633s0001, Kalax.1639s0002, Kalax.1640s0001, Kalax.1640s0002, Kalax.1652s0004, Kalax.1658s0001,
Kalax.1664s0003, Kalax.1670s0003, Kalax.1671s0002, Kalax.1675s0003, Kalax.1676s0001, Kalax.1676s0003, Kalax.1677s0002, Kalax.1681s0003, Kalax.1683s0001, Kalax.1686s0004, Kalax.1688s0002, Kalax.1697s0001, Kalax.1699s0002, Kalax.1699s0003, Kalax.1706s0001, Kalax.1709s0001, Kalax.1712s0002, Kalax.1715s0003, Kalax.1715s0004, Kalax.1717s0003, Kalax.1717s0004, Kalax.1729s0002, Kalax.1731s0002, Kalax.1733s0001, Kalax.1742s0002,
Kalax.1750s0002, Kalax.1779s0001, Kalax.1790s0002, Kalax.1806s0002, Kalax.1821s0001, Kalax.1831s0002, Kalax.1847s0003, Kalax.1852s0001, Kalax.1864s0001, Kalax.1867s0001, Kalax.1868s0002, Kalax.1890s0001, Kalax.1920s0001, Kalax.1921s0002, Kalax.1944s0002, Kalax.1945s0002, Kalax.1952s0002, Kalax.1960s0001, Kalax.1968s0001, Kalax.2010s0001, Kalax.2068s0002, Kalax.2072s0001, Kalax.2154s0001, Kalax.2162s0002, Kalax.2221s0001,
Kalax.2229s0001, Kalax.2342s0001, Kalax.2359s0001, Kalax.2394s0001, Kalax.2529s0001, Kalax.2672s0001, Kalax.2676s0001, Kalax.2779s0001, Kalax.2824s0001, Kalax.2925s0001
